Two-component system - Weissella viridescens
KEGG pathway wvr02020
Organism: Weissella viridescens (Prokaryotes > Bacteria > Bacilli > Weissella)
Genes are placed on KEGG's reference pathway by orthology. The organism may not use every step.
Class: Environmental Information Processing > Signal transduction

Two-component signal transduction systems enable bacteria to sense, respond, and adapt to changes in their environment or in their intracellular state. Each two-component system consists of a sensor protein-histidine kinase (HK) and a response regulator (RR). In the prototypical two-component pathway, the sensor HK phosphorylates its own conserved His residue in response to a signal(s) in the environment. Subsequently, the phosphoryl group of HK is transferred onto a specific Asp residue on the RR. The activated RR can then effect changes in cellular physiology, often by regulating gene expression. Two-component pathways thus often enable cells to sense and respond to stimuli by inducing changes in transcription.

Interactions and regulation (reference wiring, genes placed by orthology):
  Key: -> activation, -| inhibition, => induced expression, =| repressed expression, --- binding, -+- dissociation, ..> indirect effect, -/- lost interaction, ... state change.
  Orthophosphate is linked to IE337_03860 [phoR] (relation type not given)
  IE337_03860 [phoR] -> IE337_03855 [phoB1] (phosphorylation)
  walK -> IE337_07190 [vicR] (phosphorylation)
  IE337_00345 [ciaH] -| IE337_00340 [ciaR]
  IE337_00340 [ciaR] => IE337_00340 [ciaR]; IE337_00345 [ciaH]
  IE337_04160 [arlS] -> IE337_04155 [arlR] (phosphorylation)

Genes:
  IE337_03860: histidine kinase [K07636; EC 2.7.13.3]
  IE337_03855: response regulator transcription factor [K07658]
  IE337_02070: phosphate ABC transporter substrate-binding protein [K02040]
  pstS (IE337_02190): phosphate ABC transporter substrate-binding protein PstS family protein [K02040]
  IE337_07165: trypsin-like peptidase domain-containing protein [K04771; EC 3.4.21.107]
  walK (IE337_07185): cell wall metabolism sensor histidine kinase WalK [K07652; EC 2.7.13.3]
  IE337_07190: response regulator transcription factor [K07668]
  dnaA (IE337_00020): chromosomal replication initiator protein DnaA [K02313]
  dltA (IE337_04610): D-alanine--poly(phosphoribitol) ligase subunit DltA [K03367; EC 6.1.1.13]
  dltB (IE337_04605): D-alanyl-lipoteichoic acid biosynthesis protein DltB [K03739]
  dltC (IE337_04600): D-alanine--poly(phosphoribitol) ligase subunit DltC [K14188; EC 6.1.1.13]
  dltD (IE337_04595): D-alanyl-lipoteichoic acid biosynthesis protein DltD [K03740]
  IE337_00345: HAMP domain-containing histidine kinase [K14982; EC 2.7.13.3]
  IE337_00340: response regulator transcription factor [K14983]
  IE337_04160: HAMP domain-containing protein [K18940; EC 2.7.13.3]
  IE337_04155: response regulator transcription factor [K18941]
  citC (IE337_04970): [citrate (pro-3S)-lyase] ligase [K01910; EC 6.2.1.22]
  citD (IE337_04965): citrate lyase acyl carrier protein [K01646]
  citE (IE337_04960): citrate (pro-3S)-lyase subunit beta [K01644; EC 4.1.3.34]
  citF (IE337_04955): citrate lyase subunit alpha [K01643; EC 2.8.3.10]
  citX (IE337_04945): citrate lyase holo-[acyl-carrier protein] synthase [K05964; EC 2.7.7.61]
  citG (IE337_04940): triphosphoribosyl-dephospho-CoA synthase CitG [K05966; EC 2.4.2.52]
  IE337_04975: NADP-dependent malic enzyme [K00027; EC 1.1.1.38]
  IE337_02090: 2-hydroxycarboxylate transporter family protein [K11616]
  glnA (IE337_01590): type I glutamate--ammonia ligase [K01915; EC 6.3.1.2]
  IE337_04895: acetyl-CoA C-acetyltransferase [K00626; EC 2.3.1.9]
  IE337_02555: cytochrome ubiquinol oxidase subunit I [K00425; EC 7.1.1.7]
  cydB (IE337_02560): cytochrome d ubiquinol oxidase subunit II [K00426; EC 7.1.1.7]
